Organism: Lacipirellula limnantheis. Proteins placed by automatic annotation (unreviewed entries).

Sub-pathway: sulfite from sulfate
Step 1 of 3: sulfate adenylyltransferase (EC 2.7.7.4); adenylyl-sulfate kinase (EC 2.7.1.25). Genes: cysNC (I41_02700, A0A517TRW7)
  sulfate + ATP + H(+) = adenosine 5'-phosphosulfate + diphosphate [RHEA:18133]
  adenosine 5'-phosphosulfate + ATP = 3'-phosphoadenylyl sulfate + ADP + H(+) [RHEA:24152]
Step 2 of 3: adenylyl-sulfate kinase (EC 2.7.1.25). Genes: cysC (I41_46430, A0A517U489)
  adenosine 5'-phosphosulfate + ATP = 3'-phosphoadenylyl sulfate + ADP + H(+) [RHEA:24152]

Pathway: hydrogen sulfide biosynthesis (sulfur metabolism) in Lacipirellula limnantheis.
